Organism: Corynebacterium lizhenjunii. Proteins placed by automatic annotation (unreviewed entries).

Sub-pathway: L-histidine from 5-phospho-alpha-D-ribose 1-diphosphate
Step 1 of 9: ATP phosphoribosyltransferase (EC 2.4.2.17). Genes: hisG (G7Y31_05895, A0A7T0KG70)
  1-(5-phospho-beta-D-ribosyl)-ATP + diphosphate = 5-phospho-alpha-D-ribose 1-diphosphate + ATP [RHEA:18473]
Step 2 of 9: phosphoribosyl-ATP diphosphatase (EC 3.6.1.31). Genes: G7Y31_05900 (A0A7T0KHC8)
  1-(5-phospho-beta-D-ribosyl)-ATP + H2O = 1-(5-phospho-beta-D-ribosyl)-5'-AMP + diphosphate + H(+) [RHEA:22828]
Step 3 of 9: phosphoribosyl-AMP cyclohydrolase (EC 3.5.4.19); phosphoribosyl-ATP diphosphatase (EC 3.6.1.31). Genes: hisI (G7Y31_07780, A0A7T0PBE9)
  1-(5-phospho-beta-D-ribosyl)-5'-AMP + H2O = 1-(5-phospho-beta-D-ribosyl)-5-[(5-phospho-beta-D-ribosylamino)methylideneamino]imidazole-4-carboxamide [RHEA:20049]
  1-(5-phospho-beta-D-ribosyl)-ATP + H2O = 1-(5-phospho-beta-D-ribosyl)-5'-AMP + diphosphate + H(+) [RHEA:22828]
Step 4 of 9: 1-(5-phosphoribosyl)-5-[(5-phosphoribosylamino)methylideneamino]imidazole-4-carboxamide isomerase (EC 5.3.1.16). Genes: priA (G7Y31_07795, A0A7T0KCX8)
  1-(5-phospho-beta-D-ribosyl)-5-[(5-phospho-beta-D-ribosylamino)methylideneamino]imidazole-4-carboxamide = 5-[(5-phospho-1-deoxy-D-ribulos-1-ylimino)methylamino]-1-(5-phospho-beta-D-ribosyl)imidazole-4-carboxamide [RHEA:15469]
Step 5 of 9: imidazole glycerol-phosphate synthase (EC 4.3.2.10). Genes: hisF (G7Y31_07785, A0A7T0KEY9)
  5-[(5-phospho-1-deoxy-D-ribulos-1-ylimino)methylamino]-1-(5-phospho-beta-D-ribosyl)imidazole-4-carboxamide + L-glutamine = D-erythro-1-(imidazol-4-yl)glycerol 3-phosphate + 5-amino-1-(5-phospho-beta-D-ribosyl)imidazole-4-carboxamide + L-glutamate + H(+) [RHEA:24793]
Step 5 of 9: imidazole glycerol-phosphate synthase (EC 4.3.2.10); glutaminase (EC 3.5.1.2). Genes: hisH (G7Y31_07800, A0A7T0KCY2)
  5-[(5-phospho-1-deoxy-D-ribulos-1-ylimino)methylamino]-1-(5-phospho-beta-D-ribosyl)imidazole-4-carboxamide + L-glutamine = D-erythro-1-(imidazol-4-yl)glycerol 3-phosphate + 5-amino-1-(5-phospho-beta-D-ribosyl)imidazole-4-carboxamide + L-glutamate + H(+) [RHEA:24793]
  L-glutamine + H2O = L-glutamate + NH4(+) [RHEA:15889]
Step 6 of 9: imidazoleglycerol-phosphate dehydratase (EC 4.2.1.19). Genes: hisB (G7Y31_07815, A0A7T0KDC2)
  D-erythro-1-(imidazol-4-yl)glycerol 3-phosphate = 3-(imidazol-4-yl)-2-oxopropyl phosphate + H2O [RHEA:11040]
Step 7 of 9: histidinol-phosphate transaminase (EC 2.6.1.9). Genes: hisC (G7Y31_07820, A0A7T0KCY0)
  L-histidinol phosphate + 2-oxoglutarate = 3-(imidazol-4-yl)-2-oxopropyl phosphate + L-glutamate [RHEA:23744]
Step 8 of 9: histidinol-phosphatase (EC 3.1.3.15); inositol-phosphate phosphatase (EC 3.1.3.25). Genes: hisN (G7Y31_03225, A0A7T0KHD8)
  L-histidinol phosphate + H2O = L-histidinol + phosphate [RHEA:14465]
  a myo-inositol phosphate + H2O = myo-inositol + phosphate [RHEA:24056]
Step 9 of 9: histidinol dehydrogenase (EC 1.1.1.23). Genes: hisD (G7Y31_07825, A0A7T0KII7)
  L-histidinol + 2 NAD(+) + H2O = L-histidine + 2 NADH + 3 H(+) [RHEA:20641]

Pathway: L-histidine biosynthesis (amino-acid biosynthesis) in Corynebacterium lizhenjunii.
